A KEGG organism pathway
Organism: Vibrio ruber (Prokaryotes > Bacteria > other Gammaproteobacteria > Vibrio)
Projected from a reference pathway through KEGG orthologs, so not all of it need apply to this organism.

Reaction sequence 1:
Step 1: Sulfate <=> Adenylyl sulfate. ATP + Sulfate <=> Diphosphate + Adenylyl sulfate (R00529, EC 2.7.7.4). Catalysed by sulfate adenylyltransferase subunit 1: cysN (RND59_04220); sulfate adenylyltransferase subunit 2: cysD (RND59_04225).
Step 2: Adenylyl sulfate => 3'-Phosphoadenylyl sulfate. ATP + Adenylyl sulfate <=> ADP + 3'-Phosphoadenylyl sulfate (R00509, EC 2.7.1.25). Catalysed by adenylylsulfate kinase: cysC (RND59_04210).
Step 3: 3'-Phosphoadenylyl sulfate => Sulfite. Thioredoxin + 3'-Phosphoadenylyl sulfate <=> Thioredoxin disulfide + Sulfite + Adenosine 3',5'-bisphosphate (R02021, EC 1.8.4.8). Catalysed by phosphoadenosine phosphosulfate reductase: RND59_08065.
Step 4: Sulfite <=> Hydrogen sulfide. Hydrogen sulfide + 3 NADP+ + 3 H2O <=> Sulfite + 3 NADPH + 3 H+ (R00858, EC 1.8.1.2). Catalysed by sulfite reductase (NADPH) flavoprotein alpha-component: RND59_08055; sulfite reductase (NADPH) hemoprotein beta-component: cysI (RND59_08060).

Reaction sequence 2:
Step 1: L-Serine => O-Acetyl-L-serine. L-Serine + Acetyl-CoA <=> O-Acetyl-L-serine + CoA (R00586, EC 2.3.1.30). Catalysed by serine O-acetyltransferase: cysE (RND59_04680).
Step 2: O-Acetyl-L-serine + Hydrogen sulfide => L-Cysteine. O-Acetyl-L-serine + Hydrogen sulfide <=> L-Cysteine + Acetate (R00897, EC 2.5.1.47). Catalysed by cysteine synthase: RND59_00365, cysK (RND59_01315).

Further reactions:
- 3'-Phosphoadenylyl sulfate => Adenylyl sulfate. 3'-Phosphoadenylyl sulfate + H2O <=> Adenylyl sulfate + Orthophosphate (R00508, EC 3.1.3.7). Catalysed by 3'(2'), 5'-bisphosphate nucleotidase: cysQ (RND59_07375).
- O-Succinyl-L-homoserine + Hydrogen sulfide => Succinate + L-Homocysteine. O-Succinyl-L-homoserine + Hydrogen sulfide <=> L-Homocysteine + Succinate (R01288, EC 2.5.1.48). Catalysed by cystathionine gamma-synthase: RND59_04840.
- Hydrogen sulfide => Polysulfide. n Hydrogen sulfide + n Quinone <=> Polysulfide + n Hydroquinone (R10152, EC 1.8.5.4). Catalysed by sulfide:quinone oxidoreductase: RND59_04565.
- Thiosulfate => Sulfite. Thiosulfate + Cyanide ion <=> Sulfite + Thiocyanate (R01931, EC 2.8.1.1). Catalysed by thiosulfate/3-mercaptopyruvate sulfurtransferase: RND59_19910; thiosulfate sulfurtransferase: glpE (RND59_07030).
- L-Homoserine => O-Succinyl-L-homoserine. Succinyl-CoA + L-Homoserine <=> CoA + O-Succinyl-L-homoserine (R01777, EC 2.3.1.46). Catalysed by homoserine O-succinyltransferase/O-acetyltransferase: metA (RND59_12785).

The pathway described above: Sulfur metabolism - Vibrio ruber
KEGG pathway vru00920
Class: Metabolism > Energy metabolism

Sulfur is an essential element for life and the metabolism of organic sulfur compounds plays an important role in the global sulfur cycle. Sulfur occurs in various oxidation states ranging from +6 in sulfate to -2 in sulfide (H2S). Sulfate reduction can occur in both an energy consuming assimilatory pathway and an energy producing dissimilatory pathway. The assimilatory pathway, which is found in a wide range of organisms, produces reduced sulfur compounds for the biosynthesis of S-containing amino acids and does not lead to direct excretion of sulfide. In the dissimilatory pathway, which is restricted to obligatory anaerobic bacterial and archaeal lineages, sulfate (or sulfur) is the terminal electron acceptor of the respiratory chain producing large quantities of inorganic sulfide. Both pathways start from the activation of sulfate by reaction with ATP to form adenylyl sulfate (APS). In the assimilatory pathway APS is converted to 3'-phosphoadenylyl sulfate (PAPS) and then reduced to sulfite, and sulfite is further reduced to sulfide by the assimilatory sulfite reductase. In the dissimilatory pathway APS is directly reduced to sulfite, and sulfite is further reduced to sulfide by the dissimilatory sulfite reductase. The capacity for oxidation of sulfur is quite widespread among bacteria and archaea, comprising phototrophs and chemolithoautotrophs. The SOX (sulfur-oxidation) system is a well-known sulfur oxidation pathway and is found in both photosynthetic and non-photosynthetic sulfur-oxidizing bacteria. Green sulfur bacteria and purple sulfur bacteria carry out anoxygenic photosynthesis with reduced sulfur compounds such as sulfide and elemental sulfur, as well as thiosulfate (in some species with the SOX system), as the electron donor for photoautotrophic growth. In some chemolithoautotrophic sulfur oxidizers (such as Thiobacillus denitrificans), it has been suggested that dissimilatory sulfur reduction enzymes operate in the reverse direction, forming a sulfur oxidation pathway from sulfite to APS and then to sulfate.

Modules complete in this genome:
- Cysteine biosynthesis, serine => cysteine (M00021)
- Assimilatory sulfate reduction, sulfate => H2S (M00176)
